Pentose phosphate pathway in Tepidibacillus decaturensis Z9
Subsystem of EMBL GEMs Tepidibacillus decaturensis Z9, a genome-scale metabolic model of Tepidibacillus decaturensis Z9. It holds 10 reactions and 10 genes.
The model file names no subsystems; reactions are grouped by the subsystem or pathway that their identifiers have in BiGG, VMH, KEGG or MetaCyc, so a group may be only a fragment of its pathway.

reaction | equation | compartment | EC | gene rule | PMID
EDA: 2-dehydro-3-deoxy-phosphogluconate aldolase | 2-Dehydro-3-deoxy-D-gluconate 6-phosphate -> Glyceraldehyde 3-phosphate + Pyruvate | cytosol | 4.1.2.55 | WP_068726023.1 | -
TALA: Transaldolase | Glyceraldehyde 3-phosphate + Sedoheptulose 7-phosphate <-> D-Erythrose 4-phosphate + D-Fructose 6-phosphate | cytosol | 2.2.1.2 | WP_068726680.1 | -
FBA3: Sedoheptulose 1,7-bisphosphate D-glyceraldehyde-3-phosphate-lyase | Sedoheptulose 1,7-bisphosphate <-> Dihydroxyacetone phosphate + D-Erythrose 4-phosphate | cytosol | 4.1.2.13 | - | -
TKT2: Transketolase | D-Erythrose 4-phosphate + D-Xylulose 5-phosphate <-> D-Fructose 6-phosphate + Glyceraldehyde 3-phosphate | cytosol | 2.2.1.1 | WP_068726197.1 and WP_068726200.1 | -
TKT1: Transketolase | Alpha-D-Ribose 5-phosphate + D-Xylulose 5-phosphate <-> Glyceraldehyde 3-phosphate + Sedoheptulose 7-phosphate | cytosol | 2.2.1.1 | WP_068726197.1 and WP_068726200.1 | -
G6PI: Glucose 6 phosphate isomerase | D-Glucose 6-phosphate <-> Beta D glucose 6 phosphate | cytosol | 5.3.1.9 | WP_068722477.1 | -
GND: Phosphogluconate dehydrogenase | 6-Phospho-D-gluconate + Nicotinamide adenine dinucleotide phosphate -> CO2 + Nicotinamide adenine dinucleotide phosphate - reduced + D-Ribulose 5-phosphate | cytosol | 1.1.1.44 | WP_068725288.1 or WP_068725742.1 | -
RPE: Ribulose 5-phosphate 3-epimerase | D-Ribulose 5-phosphate <-> D-Xylulose 5-phosphate | cytosol | 5.1.3.1 | WP_068724562.1 | -
RPI: Ribose-5-phosphate isomerase | Alpha-D-Ribose 5-phosphate <-> D-Ribulose 5-phosphate | cytosol | 5.3.1.6 | WP_068727672.1 | -
SBP: Sedoheptulose-bisphosphatase | H2O + Sedoheptulose 1,7-bisphosphate -> Phosphate + Sedoheptulose 7-phosphate | cytosol | 3.1.3.37 | WP_068725593.1 | -